XMP biosynthesis via de novo pathway in Salinisphaera hydrothermalis C41B8

Class: Purine metabolism. Proteins placed by automatic annotation (unreviewed entries).

Sub-pathway: XMP from IMP
Step 1 of 1: IMP dehydrogenase (EC 1.1.1.205). Genes: guaB (C41B8_16374, A0A084IHE5)
  IMP + NAD(+) + H2O = XMP + NADH + H(+) [RHEA:11708]
